Pathway: Pentose and glucuronate interconversions - Pedobacter steynii
KEGG pathway psty00040
Organism: Pedobacter steynii (Prokaryotes > Bacteria > Bacteroidota > Pedobacter)
Genes are placed on KEGG's reference pathway by orthology. The organism may not use every step.
Class: Metabolism > Carbohydrate metabolism

## Reactions
  UDP-glucose <=> UDP-glucuronate. UDP-glucose + H2O + 2 NAD+ <=> UDP-glucuronate + 2 NADH + 2 H+ (R00286, EC 1.1.1.22). Catalysed by UDPglucose 6-dehydrogenase: BFS30_08225, BFS30_09825.
  beta-D-Glucuronoside => D-Glucuronate. H2O + beta-D-Glucuronoside <=> D-Glucuronate + Alcohol (R01478, EC 3.2.1.31). Catalysed by beta-glucuronidase: BFS30_09260.
  Xylitol <=> D-Xylulose. Xylitol + NAD+ <=> D-Xylulose + NADH + H+ (R01896, EC 1.1.1.14). Catalysed by L-iditol 2-dehydrogenase: BFS30_17830.
  D-Xylulose <=> D-Xylulose 5-phosphate. ATP + D-Xylulose <=> ADP + D-Xylulose 5-phosphate (R01639, EC 2.7.1.17). Catalysed by xylulokinase: BFS30_20960.
  D-Glucuronate <=> D-Fructuronate (R01482, EC 5.3.1.12). Catalysed by glucuronate isomerase: BFS30_22885.
  D-Mannonate <=> 2-Dehydro-3-deoxy-D-gluconate. D-Mannonate <=> 2-Dehydro-3-deoxy-D-gluconate + H2O (R05606, EC 4.2.1.8). Catalysed by mannonate dehydratase: BFS30_23000.
  D-Galacturonate <=> D-Tagaturonate (R01983, EC 5.3.1.12). Catalysed by glucuronate isomerase: BFS30_22885.
  D-Altronate => 2-Dehydro-3-deoxy-D-gluconate. D-Altronate <=> 2-Dehydro-3-deoxy-D-gluconate + H2O (R01540, EC 4.2.1.7). Catalysed by altronate hydrolase: BFS30_06735.
  L-Xylulose <=> L-Lyxose (R01906, EC 5.3.1.-). Catalysed by L-rhamnose isomerase / sugar isomerase: BFS30_22020.
  2,5-Dioxopentanoate => 2-Oxoglutarate. 2,5-Dioxopentanoate + NADP+ + H2O <=> 2-Oxoglutarate + NADPH + H+ (R00264, EC 1.2.1.26). Catalysed by 2,5-dioxopentanoate dehydrogenase: BFS30_03905.
  D-Xylose <=> D-Xylulose (R01432, EC 5.3.1.5). Catalysed by xylose isomerase: BFS30_20955.
  Pectate => 4-(4-Deoxy-alpha-D-gluc-4-enuronosyl)-D-galacturonate. Pectate <=> 4-(4-Deoxy-alpha-D-gluc-4-enuronosyl)-D-galacturonate + Pectate (R02361, EC 4.2.2.2). Catalysed by pectate lyase: BFS30_01275.
  5-Dehydro-4-deoxy-D-glucuronate <=> (4S)-4,6-Dihydroxy-2,5-dioxohexanoate (R04383, EC 5.3.1.17). Catalysed by 4-deoxy-L-threo-5-hexosulose-uronate ketol-isomerase: BFS30_17530.
  4-Deoxy-L-threo-hex-4-enopyranuronate <=> 5-Dehydro-4-deoxy-D-glucuronate (R13196, EC 4.2.99.25). Catalysed by unsaturated pyranuronate lyase: BFS30_00310, BFS30_23110.
  2-Dehydro-3-deoxy-D-gluconate <=> (4S)-4,6-Dihydroxy-2,5-dioxohexanoate. 2-Dehydro-3-deoxy-D-gluconate + NAD+ <=> (4S)-4,6-Dihydroxy-2,5-dioxohexanoate + NADH + H+ (R01542, EC 1.1.1.127). Catalysed by 2-dehydro-3-deoxy-D-gluconate 5-dehydrogenase: BFS30_17540.
  D-Ribulose 5-phosphate <=> D-Xylulose 5-phosphate (R01529, EC 5.1.3.1). Catalysed by ribulose-phosphate 3-epimerase: BFS30_26630.
  D-Ribulose <=> D-Ribulose 5-phosphate. ATP + D-Ribulose <=> ADP + D-Ribulose 5-phosphate (R01526, EC 2.7.1.16). Catalysed by L-ribulokinase: BFS30_21035.
  L-Arabinose <=> L-Ribulose (R01761, EC 5.3.1.4). Catalysed by L-arabinose isomerase: BFS30_21020.
  L-Ribulose <=> L-Ribulose 5-phosphate. ATP + L-Ribulose <=> ADP + L-Ribulose 5-phosphate (R02439, EC 2.7.1.16). Catalysed by L-ribulokinase: BFS30_21035.
  L-Ribulose 5-phosphate <=> D-Xylulose 5-phosphate (R05850, EC 5.1.3.4). Catalysed by L-ribulose-5-phosphate 4-epimerase: araD (BFS30_21030).
